# Chromatin organisation > nucleosome remodeling > SWI/SNF chromatin remodeling complexes > BAF-type modules

Organism: Magnolia biondii
Source: MapMan bin assignment (PLAZA 5.0)

Chromatin organisation > nucleosome remodeling > SWI/SNF chromatin remodeling complexes > BAF-type modules > component AN3/GIF (4):
- MBI04_g10916_MAGBIO
- MBI06_g06410_MAGBIO
- MBI07_g07332_MAGBIO
- MBI11_g40181_MAGBIO

Chromatin organisation > nucleosome remodeling > SWI/SNF chromatin remodeling complexes > BAF-type modules > component BRD (4):
MBI05_g09440_MAGBIO, MBI08_g26558_MAGBIO, MBI18_g06103_MAGBIO, MBI15_g31021_MAGBIO

Identifier: 12.4.1.2
Parent bin: Chromatin organisation > nucleosome remodeling > SWI/SNF chromatin remodeling complexes
Child terms with annotated genes: Chromatin organisation > nucleosome remodeling > SWI/SNF chromatin remodeling complexes > BAF-type modules > component AN3/GIF (4); Chromatin organisation > nucleosome remodeling > SWI/SNF chromatin remodeling complexes > BAF-type modules > component BRD (4)
